Organism: Candidatus Bipolaricaulis sibiricus, genome GCA_004102645.1 (Other_Bacteria); 9 of 10 orthologous groups of one pathway present.

- PyrB, Asparta (COG0540; Hte carbamoyltransferase, catalytic subunit): BIP78_0044 (QAA75812.1, 314 aa)
- AllB, Dihydroorotase (COG0044; EC 3.5.2.3): BIP78_0042 (QAA75810.1, 407 aa), BIP78_0477 (QAA76243.1, 440 aa)
  (S)-dihydroorotate + H2O = N-carbamoyl-L-aspartate + H(+)
- PyrD, Dihydroorotate dehydrogenase (COG0167; EC 1.3.5.2): BIP78_0039 (QAA75807.1, 301 aa), BIP78_0382 (QAA76148.1, 1084 aa)
  (S)-dihydroorotate + a quinone = orotate + a quinol
- PyrE, Orotate phosphoribosyltransferase (COG0461; EC 2.4.2.10): BIP78_0038 (QAA75806.1, 195 aa)
  orotidine 5'-phosphate + diphosphate = orotate + 5-phospho-alpha-D-ribose 1-diphosphate
- PyrF, Orotidine-5'-phosphate decarboxylase (COG0284; EC 4.1.1.23): BIP78_0041 (QAA75809.1, 270 aa)
  orotidine 5'-phosphate + H(+) = UMP + CO2
- Adk, Adenylate kinase (COG0563; EC 2.7.4.3): BIP78_0688 (QAA76454.1, 207 aa), BIP78_1181 (QAA76947.1, 196 aa)
  AMP + ATP = 2 ADP
- PyrH, Uridylate kinase (COG0528; EC 2.7.4.22): BIP78_0520 (QAA76286.1, 232 aa)
  UMP + ATP = UDP + ADP
- Ndk, Nucleoside diphosphate kinase (COG0105; EC 2.7.4.6): BIP78_0707 (QAA76473.1, 149 aa)
  (1) a ribonucleoside 5'-diphosphate + ATP = a ribonucleoside 5'-triphosphate + ADP. (2) a 2'-deoxyribonucleoside 5'-diphosphate + ATP = a 2'-deoxyribonucleoside 5'-triphosphate + ADP
- PyrG, CTP synthase (UTP-ammonia lyase) (COG0504; EC 6.3.4.2): BIP78_1510 (QAA77276.1, 529 aa)
  UTP + L-glutamine + ATP + H2O = CTP + L-glutamate + ADP + phosphate + 2 H(+)
Not found in this genome: PyrC (COG0418)

Pathway or system: Pyrimidine biosynthesis.
